Pathway: Ribosome - Arthrobacter zhaoxinii
KEGG pathway azx03010
Organism: Arthrobacter zhaoxinii (Prokaryotes > Bacteria > Actinomycetota > Arthrobacter)
Genes are placed on KEGG's reference pathway by orthology. The organism may not use every step.
Class: Genetic Information Processing > Translation

Genes
  N2K95_01095: 16S ribosomal RNA [K01977]
  N2K95_01120: 16S ribosomal RNA [K01977]
  N2K95_02495: 16S ribosomal RNA [K01977]
  N2K95_02515: 16S ribosomal RNA [K01977]
  N2K95_05915: 16S ribosomal RNA [K01977]
  N2K95_10675: 16S ribosomal RNA [K01977]
  N2K95_01100: 23S ribosomal RNA [K01980]
  N2K95_01125: 23S ribosomal RNA [K01980]
  N2K95_02500: 23S ribosomal RNA [K01980]
  N2K95_02520: 23S ribosomal RNA [K01980]
  N2K95_05920: 23S ribosomal RNA [K01980]
  N2K95_10670: 23S ribosomal RNA [K01980]
  rrf (N2K95_01105): 5S ribosomal RNA [K01985]
  rrf (N2K95_01130): 5S ribosomal RNA [K01985]
  rrf (N2K95_01135): 5S ribosomal RNA [K01985]
  rrf (N2K95_02505): 5S ribosomal RNA [K01985]
  rrf (N2K95_02525): 5S ribosomal RNA [K01985]
  rrf (N2K95_05925): 5S ribosomal RNA [K01985]
  rrf (N2K95_10665): 5S ribosomal RNA [K01985]
  rpsA (N2K95_08170): 30S ribosomal protein S1 [K02945]
  rpsB (N2K95_05270): 30S ribosomal protein S2 [K02967]
  rpsC (N2K95_12630): 30S ribosomal protein S3 [K02982]
  rpsD (N2K95_09255): 30S ribosomal protein S4 [K02986]
  rpsE (N2K95_12580): 30S ribosomal protein S5 [K02988]
  rpsF (N2K95_16055): 30S ribosomal protein S6 [K02990]
  rpsG (N2K95_12705): 30S ribosomal protein S7 [K02992]
  rpsH (N2K95_12595): 30S ribosomal protein S8 [K02994]
  rpsI (N2K95_12505): 30S ribosomal protein S9 [K02996]
  rpsJ (N2K95_12665): 30S ribosomal protein S10 [K02946]
  rpsK (N2K95_12530): 30S ribosomal protein S11 [K02948]
  rpsL (N2K95_12710): 30S ribosomal protein S12 [K02950]
  rpsM (N2K95_12535): 30S ribosomal protein S13 [K02952]
  rpsN (N2K95_14050): 30S ribosomal protein S14 [K02954]
  rpsO (N2K95_05535): 30S ribosomal protein S15 [K02956]
  rpsP (N2K95_10300): 30S ribosomal protein S16 [K02959]
  rpsQ (N2K95_12615): 30S ribosomal protein S17 [K02961]
  rpsR (N2K95_16045): 30S ribosomal protein S18 [K02963]
  rpsS (N2K95_12640): 30S ribosomal protein S19 [K02965]
  rpsT (N2K95_09000): 30S ribosomal protein S20 [K02968]
  rplA (N2K95_12800): 50S ribosomal protein L1 [K02863]
  rplB (N2K95_12645): 50S ribosomal protein L2 [K02886]
  rplC (N2K95_12660): 50S ribosomal protein L3 [K02906]
  rplD (N2K95_12655): 50S ribosomal protein L4 [K02926]
  rplE (N2K95_12600): 50S ribosomal protein L5 [K02931]
  rplF (N2K95_12590): 50S ribosomal protein L6 [K02933]
  rplI (N2K95_16040): 50S ribosomal protein L9 [K02939]
  rplJ (N2K95_12790): 50S ribosomal protein L10 [K02864]
  rplK (N2K95_12805): 50S ribosomal protein L11 [K02867]
  rplL (N2K95_12785): 50S ribosomal protein L7/L12 [K02935]
  rplM (N2K95_12510): 50S ribosomal protein L13 [K02871]
  rplN (N2K95_12610): 50S ribosomal protein L14 [K02874]
  rplO (N2K95_12570): 50S ribosomal protein L15 [K02876]
  rplP (N2K95_12625): 50S ribosomal protein L16 [K02878]
  rplQ (N2K95_12520): 50S ribosomal protein L17 [K02879]
  rplR (N2K95_12585): 50S ribosomal protein L18 [K02881]
  rplS (N2K95_10280): 50S ribosomal protein L19 [K02884]
  rplT (N2K95_05760): 50S ribosomal protein L20 [K02887]
  rplU (N2K95_09860): 50S ribosomal protein L21 [K02888]
  rplV (N2K95_12635): 50S ribosomal protein L22 [K02890]
  rplW (N2K95_12650): 50S ribosomal protein L23 [K02892]
  rplX (N2K95_12605): 50S ribosomal protein L24 [K02895]
  N2K95_04625: 50S ribosomal protein L25/general stress protein Ctc [K02897]
  rpmA (N2K95_09855): 50S ribosomal protein L27 [K02899]
  rpmB (N2K95_14060): 50S ribosomal protein L28 [K02902]
  rpmD (N2K95_12575): 50S ribosomal protein L30 [K02907]
  N2K95_08510: type B 50S ribosomal protein L31 [K02909]
  rpmF (N2K95_10435): 50S ribosomal protein L32 [K02911]
  rpmG (N2K95_14055): 50S ribosomal protein L33 [K02913]
  rpmH (N2K95_00005): 50S ribosomal protein L34 [K02914]
  rpmI (N2K95_05755): 50S ribosomal protein L35 [K02916]
  rpmJ (N2K95_12540): 50S ribosomal protein L36 [K02919]
